# A6JU62
Organism: Rattus norvegicus (translated from human by orthology)
Evidence: text mining, prediction, high-throughput screens or automatic expansion of pathway diagrams; not curated as such by hand
Identifier: A6JU62

Text-mined or predicted regulation:
- Transcription factors without a cited paper, each regulates transcription of A6JU62: A0A8I5ZMQ8, Esr1, Ets1, Fos, Hnf4a, Tfap2c [PAZAR, DoRothEA confidence D]; E2f4 [ARACNe-GTEx, PAZAR, DoRothEA confidence D]; Egr1 [ENCODE-proximal, PAZAR, DoRothEA confidence D]; Foxa1, Foxp1 [JASPAR, PAZAR, DoRothEA confidence C]